# Solute transport > carrier-mediated transport > MFS superfamily > DHA-1 family > metal chelator transporter (ZIF/TOM)

Organism: Olea europaea
Source: MapMan bin assignment (PLAZA 5.0)

Genes assigned to this bin (2):
- Oeu039191.1
- Oeu060848.1

Identifier: 24.2.2.2.1
Parent bin: Solute transport > carrier-mediated transport > MFS superfamily > DHA-1 family
